Organism: Buceros rhinoceros silvestris. Proteins placed by automatic annotation (unreviewed entries).

Member: 4-hydroxybenzoate polyprenyltransferase (EC 2.5.1.39). Genes: N320_00533 (A0A091H2P4)
  all-trans-decaprenyl diphosphate + 4-hydroxybenzoate = 4-hydroxy-3-(all-trans-decaprenyl)benzoate + diphosphate [RHEA:44564]
  menadiol + (2E,6E,10E)-geranylgeranyl diphosphate = menaquinol-4 + diphosphate [RHEA:74083]
Other members. Genes: N320_06906 (A0A091GW61)

Pathway: ubiquinone biosynthesis (cofactor biosynthesis) in Buceros rhinoceros silvestris.
